UMP biosynthesis via de novo pathway in Paenibacillus psychroresistens

Class: Pyrimidine metabolism. Proteins placed by automatic annotation (unreviewed entries).

Sub-pathway: (S)-dihydroorotate from bicarbonate
Step 1 of 3: carbamoyl-phosphate synthase (glutamine-hydrolyzing) (EC 6.3.5.5); glutaminase (EC 3.5.1.2). Genes: carA (EHS13_13395, A0A6B8RH46)
  hydrogencarbonate + L-glutamine + 2 ATP + H2O = carbamoyl phosphate + L-glutamate + 2 ADP + phosphate + 2 H(+) [RHEA:18633]
  L-glutamine + H2O = L-glutamate + NH4(+) [RHEA:15889]
Step 1 of 3: carbamoyl-phosphate synthase (glutamine-hydrolyzing) (EC 6.3.5.5); carbamoyl-phosphate synthase (ammonia) (EC 6.3.4.16). Genes: carB (EHS13_13400, A0A6B8RJP1)
  hydrogencarbonate + L-glutamine + 2 ATP + H2O = carbamoyl phosphate + L-glutamate + 2 ADP + phosphate + 2 H(+) [RHEA:18633]
  hydrogencarbonate + NH4(+) + 2 ATP = carbamoyl phosphate + 2 ADP + phosphate + 2 H(+) [RHEA:18029]
Step 2 of 3: aspartate carbamoyltransferase (EC 2.1.3.2). Genes: pyrB (EHS13_13385, A0A6B8RI96)
  carbamoyl phosphate + L-aspartate = N-carbamoyl-L-aspartate + phosphate + H(+) [RHEA:20013]
Step 3 of 3: dihydroorotase (EC 3.5.2.3). Genes: pyrC (EHS13_13390, A0A6B8RHT2)
  (S)-dihydroorotate + H2O = N-carbamoyl-L-aspartate + H(+) [RHEA:24296]

Sub-pathway: orotate from (S)-dihydroorotate (quinone route)
Step 1 of 1: dihydroorotate dehydrogenase (quinone) (EC 1.3.5.2); dihydroorotate dehydrogenase (NAD(+)) (EC 1.3.1.14). Genes: pyrD (EHS13_22305, A0A6B8RPJ2)
  (S)-dihydroorotate + a quinone = orotate + a quinol [RHEA:30187]
  (S)-dihydroorotate + NAD(+) = orotate + NADH + H(+) [RHEA:13513]

Sub-pathway: UMP from orotate
Step 1 of 2: orotate phosphoribosyltransferase (EC 2.4.2.10). Genes: pyrE (EHS13_13410, A0A6B8RJR7), pyrE (EHS13_34135, A0A6B8RUW5)
  orotidine 5'-phosphate + diphosphate = orotate + 5-phospho-alpha-D-ribose 1-diphosphate [RHEA:10380]
Step 2 of 2: orotidine-5'-phosphate decarboxylase (EC 4.1.1.23). Genes: EHS13_02690 (A0A6B8RCG3), pyrF (EHS13_13405, A0A6B8RWN2)
  orotidine 5'-phosphate + H(+) = UMP + CO2 [RHEA:11596]
